Organism: Halalkalicoccus paucihalophilus. Proteins placed by automatic annotation (unreviewed entries).

Sub-pathway: S-adenosyl-L-methionine from L-methionine
Step 1 of 1: methionine adenosyltransferase (EC 2.5.1.6). Genes: mat (HAPAU_06310, A0A151AHP5)
  L-methionine + ATP + H2O = S-adenosyl-L-methionine + phosphate + diphosphate [RHEA:21080]

Pathway: S-adenosyl-L-methionine biosynthesis (amino-acid biosynthesis) in Halalkalicoccus paucihalophilus.
